Lipoprotein biosynthesis (diacylglyceryl transfer) in Pelosinus propionicus DSM 13327

Class: Protein modification. Proteins placed by automatic annotation (unreviewed entries).

Member: phosphatidylglycerol--prolipoprotein diacylglyceryl transferase (EC 2.5.1.145). Genes: lgt (SAMN04490355_100140, A0A1I4GP55)
  L-cysteinyl-[prolipoprotein] + a 1,2-diacyl-sn-glycero-3-phospho-(1'-sn-glycerol) = an S-1,2-diacyl-sn-glyceryl-L-cysteinyl-[prolipoprotein] + sn-glycerol 1-phosphate + H(+) [RHEA:56712]
